A KEGG organism pathway
Organism: Paenibacillus polymyxa CR1 (Prokaryotes > Bacteria > Bacilli > Paenibacillus)
Genes are placed on KEGG's reference pathway by orthology. The organism may not use every step.

Reaction sequence 1:
Step 1: D-Glucose 1-phosphate => dTDP-glucose. dTTP + D-Glucose 1-phosphate <=> Diphosphate + dTDP-glucose (R02328, EC 2.7.7.24). Catalysed by glucose-1-phosphate thymidylyltransferase: X809_36305, X809_39155.
Step 2: dTDP-glucose => dTDP-4-oxo-6-deoxy-D-glucose. dTDP-glucose <=> dTDP-4-oxo-6-deoxy-D-glucose + H2O (R06513, EC 4.2.1.46). Catalysed by dTDP-glucose 4,6-dehydratase: X809_39145.
Step 3: dTDP-4-oxo-6-deoxy-D-glucose <=> dTDP-4-dehydro-beta-L-rhamnose (R06514, EC 5.1.3.13). Catalysed by dTDP-4-dehydrorhamnose 3,5-epimerase: X809_39150.
Step 4: dTDP-4-dehydro-beta-L-rhamnose => dTDP-L-rhamnose. dTDP-L-rhamnose + NADP+ <=> dTDP-4-dehydro-beta-L-rhamnose + NADPH + H+ (R02777, EC 1.1.1.133). Catalysed by dTDP-4-dehydrorhamnose reductase: X809_36255, X809_39140, X809_39485.

Further reactions:
- dTDP-3,4-dioxo-2,6-dideoxy-D-glucose => dTDP-4-oxo-2,6-dideoxy-D-glucose. dTDP-3,4-dioxo-2,6-dideoxy-D-glucose + NADPH + H+ <=> dTDP-4-oxo-2,6-dideoxy-D-glucose + NADP+ (R05526, EC 1.1.1.384). Catalysed by dTDP-3,4-didehydro-2,6-dideoxy-alpha-D-glucose 3-reductase: X809_36015.

Compounds on the reference map, across all species:
D-Glucose 1-phosphate; dTDP-4-dehydro-beta-L-rhamnose; dTDP-glucose; dTDP-6-deoxy-beta-L-talose; dTDP-L-rhamnose; dTDP-4-amino-4,6-dideoxy-D-glucose; dTDP-D-glucuronate; dTDP-3,4-dioxo-2,6-dideoxy-D-glucose; dTDP-D-fucose; dTDP-4-dimethylamino-4,6-dideoxy-5-C-methyl-D-allose; dTDP-4-oxo-5-C-methyl-L-rhamnose; dTDP-4-amino-4,6-dideoxy-5-C-methyl-D-allose; dTDP-4-oxo-6-deoxy-D-glucose; dTDP-3-oxo-6-deoxy-D-glucose; dTDP-3-oxo-4,6-dideoxy-D-glucose; dTDP-3-amino-3,4,6-trideoxy-D-glucose; dTDP-D-desosamine; dTDP-6-deoxy-D-allose; dTDP-3-methyl-4-oxo-2,6-dideoxy-L-allose; dTDP-L-mycarose; Maltol; dTDP-L-megosamine; dTDP-L-olivose; dTDP-L-oleandrose; dTDP-4-oxo-2,6-dideoxy-D-glucose; dTDP-3-amino-3,6-dideoxy-D-glucose; dTDP-4-oxo-6-deoxy-D-allose; dTDP-4-oxo-2,6-dideoxy-L-mannose; dTDP-4-oxo-2,6-dideoxy-D-allose; dTDP-D-mycaminose; dTDP-3-amino-2,3,6-trideoxy-4-keto-D-glucose; dTDP-5-dimethyl-L-lyxose; dTDP-3-oxo-2,6-dideoxy-D-glucose; dTDP-2,6-dideoxy-D-kanosamine; dTDP-D-angolosamine; dTDP-4-oxo-2,3,6-trideoxy-D-glucose; dTDP-4-amino-2,3,4,6-tetradeoxy-D-glucose; dTDP-D-forosamine; dTDP-3-methyl-4-oxo-2,6-dideoxy-D-glucose; dTDP-3-amino-3,6-dideoxy-alpha-D-galactopyranose; dTDP-3-dimethylamino-3,6-dideoxy-alpha-D-galactopyranose; dTDP-3-dehydro-6-deoxy-alpha-D-galactopyranose; dTDP-3-acetamido-3,6-dideoxy-alpha-D-galactopyranose; dTDP-alpha-D-fucofuranose; dTDP-3-O-methyl-4-oxo-2,6-dideoxy-L-mannose; dTDP-3-N,N-dimethylamino-2,3,6-trideoxy-4-keto-D-glucose; dTDP-3-N,N-dimethylamino-4-oxo-2,3,6-trideoxy-L-allose; dTDP-4-hydroxyamino-4,6-dideoxy-alpha-D-glucose; dTDP-4-deoxy-4-thio-alpha-D-digitoxose; dTDP-3-O-methyl-beta-L-rhamnose; dTDP-4-oxo-alpha-D-xylose; dTDP-4-oxo-2-deoxy-alpha-D-pentos-2-ene; dTDP-4-oxo-2-deoxy-beta-L-xylose; dTDP-4-amino-2,4-dideoxy-beta-L-xylose; dTDP-4-methylamino-2,4-dideoxy-beta-L-xylose; dTDP-4-ethylamino-3-O-methyl-2,4-dideoxy-L-threo-pentopyranose; dTDP-3-methyl-4-oxo-alpha-D-ribopyranose; dTDP-madurosamine

This pathway is Polyketide sugar unit biosynthesis - Paenibacillus polymyxa CR1.
KEGG pathway ppol00523
Class: Metabolism > Metabolism of terpenoids and polyketides

Modules complete in this genome:
- dTDP-L-Rha biosynthesis, Glc-1P => dTDP-L-Rha (M00793)

Related pathways:
- Novobiocin biosynthesis; Amino sugar and nucleotide sugar metabolism; Streptomycin biosynthesis
